Organism: Simplicispira suum. Proteins placed by automatic annotation (unreviewed entries).

Sub-pathway: L-tryptophan from chorismate
Step 1 of 5: anthranilate synthase (EC 4.1.3.27). Genes: trpE (C6571_05580, A0A2S0MY62)
  chorismate + L-glutamine = anthranilate + pyruvate + L-glutamate + H(+) [RHEA:21732]
Step 2 of 5: anthranilate phosphoribosyltransferase (EC 2.4.2.18). Genes: trpD (C6571_05560, A0A2S0MY58)
  N-(5-phospho-beta-D-ribosyl)anthranilate + diphosphate = 5-phospho-alpha-D-ribose 1-diphosphate + anthranilate [RHEA:11768]
Step 3 of 5: phosphoribosylanthranilate isomerase (EC 5.3.1.24). Genes: trpF (C6571_02870, A0A2S0MWT8)
  N-(5-phospho-beta-D-ribosyl)anthranilate = 1-(2-carboxyphenylamino)-1-deoxy-D-ribulose 5-phosphate [RHEA:21540]
Step 4 of 5: indole-3-glycerol-phosphate synthase (EC 4.1.1.48). Genes: trpC (C6571_05555, A0A2S0MYP8)
  1-(2-carboxyphenylamino)-1-deoxy-D-ribulose 5-phosphate + H(+) = (1S,2R)-1-C-(indol-3-yl)glycerol 3-phosphate + CO2 + H2O [RHEA:23476]
Step 5 of 5: tryptophan synthase (EC 4.2.1.20). Genes: trpA (C6571_02880, A0A2S0MWV4), trpB (C6571_02875, A0A2S0MXC2), trpB (C6571_05545, A0A2S0MYP5)
  (1S,2R)-1-C-(indol-3-yl)glycerol 3-phosphate + L-serine = D-glyceraldehyde 3-phosphate + L-tryptophan + H2O [RHEA:10532]

Pathway: L-tryptophan biosynthesis (amino-acid biosynthesis) in Simplicispira suum.
